tRNA modification in Frischella perrara PEB0191

Genome GCF_000807275.1 (Gammaproteobacteria); 41 of 67 orthologous groups present.

- DusA, tRNA-dihydrouridine synthase (COG0042; EC 1.3.1.91): FPB0191_RS03810 (WP_039106580.1, 320 aa), FPB0191_RS06555 (WP_202965323.1, 336 aa), FPB0191_RS08755 (WP_039105396.1, 322 aa)
- MiaA, tRNA A37 N6-isopentenylltransferase MiaA (COG0324; EC 2.5.1.75): FPB0191_RS01410 (WP_039103469.1, 307 aa)
- MiaB, tRNA A37 methylthiotransferase MiaB (COG0621; EC 2.8.4.3): FPB0191_RS04960 (WP_039104423.1, 442 aa), FPB0191_RS11075 (WP_039106152.1, 475 aa)
- TsaB, tRNA A37 threonylcarbamoyladenosine modification protein TsaB (COG1214): FPB0191_RS04400 (WP_039104338.1, 229 aa)
- TsaC, tRNA A37 threonylcarbamoyladenosine synthetase subunit TsaC/SUA5/YrdC (COG0009; EC 2.7.7.87): FPB0191_RS05415 (WP_039104528.1, 206 aa), FPB0191_RS11560 (WP_039106330.1, 186 aa)
- TsaD, tRNA A37 threonylcarbamoyltransferase TsaD (COG0533; EC 2.3.1.234): FPB0191_RS02360 (WP_039103730.1, 338 aa)
- TsaE, tRNA A37 threonylcarbamoyladenosine biosynthesis protein TsaE (COG0802): FPB0191_RS01395 (WP_039103465.1, 152 aa)
- TcdA, tRNA A37 threonylcarbamoyladenosine dehydratase (COG1179): FPB0191_RS10165 (WP_039105835.1, 266 aa)
- Bud32, tRNA A37 threonylcarbamoyltransferase component Bud32 (COG3642): FPB0191_RS04375 (WP_039104333.1, 235 aa)
- TrmB, tRNA G46 N7-methylase TrmB (COG0220; EC 2.1.1.33): FPB0191_RS02250 (WP_052236697.1, 248 aa)
- TrmD, tRNA G37 N-methylase TrmD (COG0336; EC 2.1.1.228): FPB0191_RS02575 (WP_039103798.1, 250 aa)
- MnmA, tRNA U34 2-thiouridine synthase MnmA/TrmU, contains the PP-loop ATPase domain (COG0482; EC 2.8.1.13): FPB0191_RS03685 (WP_039104121.1, 376 aa)
- MnmC, tRNA U34 5-methylaminomethyl-2-thiouridine-forming methyltransferase MnmC (COG4121; EC 2.1.1.61): FPB0191_RS01970 (WP_052236689.1, 236 aa)
- MnmE, tRNA U34 5-carboxymethylaminomethyl modifying GTPase MnmE/TrmE (COG0486): FPB0191_RS01945 (WP_039103620.1, 453 aa)
- MnmG, tRNA U34 5-carboxymethylaminomethyl modifying enzyme MnmG/GidA (COG0445): FPB0191_RS11600 (WP_039106337.1, 630 aa)
- PcnB, tRNA nucleotidyltransferase/poly(A) polymerase (COG0617; EC 2.7.7.72): FPB0191_RS02030 (WP_039103635.1, 391 aa), FPB0191_RS06845 (WP_211305600.1, 471 aa)
- QueA, S-adenosylmethionine:tRNA-ribosyltransferase-isomerase (queuine synthetase) (COG0809; EC 2.4.99.17): FPB0191_RS09465 (WP_039105623.1, 342 aa)
- QueC, 7-cyano-7-deazaguanine synthase (queuosine biosynthesis) (COG0603; EC 6.3.4.20): FPB0191_RS03795 (WP_039104158.1, 221 aa)
- QueD, 6-pyruvoyl-tetrahydropterin synthase (COG0720; EC 4.1.2.50): FPB0191_RS01480 (WP_039103486.1, 139 aa)
- QueE, 7-carboxy-7-deazaguanine synthase NrdG/QueE (COG0602; EC:4.3.99.3): FPB0191_RS01485 (WP_039103488.1, 204 aa), FPB0191_RS02110 (WP_039103657.1, 157 aa)
- QueFC, NADPH-dependent 7-cyano-7-deazaguanine reductase QueF, C-terminal domain (COG0780; EC 1.7.1.13): FPB0191_RS03790 (WP_039104156.1, 159 aa)
- SpoU, tRNA G18 (ribose-2'-O)-methylase SpoU (COG0566; EC 2.1.1.34): FPB0191_RS07675 (WP_052236868.1, 369 aa), FPB0191_RS09890 (WP_039105732.1, 247 aa)
- TadA, tRNA(Arg) A34 adenosine deaminase TadA (COG0590; EC 3.5.4.33): FPB0191_RS01815 (WP_238574467.1, 168 aa)
- RluF, tRNA(Tyr)-35 pseudouridylate synthase RluF (COG1187): FPB0191_RS00145 (WP_238574452.1, 212 aa), FPB0191_RS05425 (WP_039106705.1, 280 aa), FPB0191_RS08520 (WP_039105337.1, 233 aa)
- Tgt, Queuine/archaeosine tRNA-ribosyltransferase (COG0343; EC 2.4.2.29): FPB0191_RS09455 (WP_052236916.1, 383 aa)
- TilS, tRNA(Ile)-lysidine synthase TilS/MesJ or tRNA-C32 2-thiocytidine synthase TtcA (COG0037; EC 6.3.4.19;EC 2.8.1.-): FPB0191_RS00110 (WP_039103128.1, 435 aa), FPB0191_RS02195 (WP_039103677.1, 300 aa)
- TmcA, tRNA(Met) C34 N-acetyltransferase TmcA (COG1444; EC 2.3.1.193): FPB0191_RS04200 (WP_052236751.1, 683 aa)
- Trm4, tRNA-C34 or C48 C5-methylase Trm4/Trm9 (COG0144; EC:2.1.1.229;EC 2.1.1.-): FPB0191_RS10600 (WP_039105983.1, 428 aa)
- Trm7, tRNA-C32/G34 (ribose-2'-O)-methylase Trm7 (COG0293; EC 2.1.1.205): FPB0191_RS01365 (WP_039103457.1, 208 aa)
- TrmA, tRNA/tmRNA/rRNA uracil-C5-methylase, TrmA/RlmC/RlmD family (COG2265; EC 2.1.1.35;EC 2.1.1.189;EC 2.1.1.190): FPB0191_RS03910 (WP_039104193.1, 373 aa), FPB0191_RS08790 (WP_039105405.1, 366 aa), FPB0191_RS11365 (WP_039106256.1, 439 aa)
- TrmJ, tRNA-C32,U32 (ribose-2'-O)-methylase TrmJ or a related methyltransferase (COG0565; EC 2.1.1.200): FPB0191_RS02330 (WP_211305607.1, 253 aa)
- Dcm, tRNA-C38 C5-methylase DNMT2/TRDMT1 (COG0270; EC 2.1.1.204): FPB0191_RS10760 (WP_039106026.1, 512 aa)
- CmoM, tRNA-U34 5-carboxymethoxyuridine methylase CmoM (COG2227; EC:2.1.1.-): FPB0191_RS07875 (WP_039105172.1, 234 aa)
- TapT, tRNA-U47 aminocarboxypropyltransferase TapT (COG1187; EC:2.5.1.25): FPB0191_RS00145 (WP_238574452.1, 212 aa), FPB0191_RS05425 (WP_039106705.1, 280 aa), FPB0191_RS08520 (WP_039105337.1, 233 aa)
- TrmL, tRNA(Leu) C34 or U34 (ribose-2'-O)-methylase TrmL, contains SPOUT domain (COG0219; EC 2.1.1.207): FPB0191_RS00305 (WP_039103191.1, 160 aa)
- TrmN6, tRNA1(Val) A37 N6-methylase TrmN6 (COG4123; EC 2.1.1.223): FPB0191_RS06130 (WP_039104734.1, 248 aa)
- TrmO, tRNA (Thr-GGU) A37 N6-methylase (COG1720; EC 2.1.1.-): FPB0191_RS00555 (WP_039103261.1, 228 aa)
- Trm14, tRNA-G6 N2-methylase Trm14 (COG0116; EC 2.1.1.256): FPB0191_RS04090 (WP_039104247.1, 701 aa)
- TruA, tRNA-U38,U39,U40 pseudouridine synthase TruA (COG0101; EC 5.4.99.12): FPB0191_RS09950 (WP_039105753.1, 259 aa)
- TruB, tRNA-U55 pseudouridine synthase TruB (COG0130; EC 5.4.99.25): FPB0191_RS09035 (WP_039105486.1, 303 aa)
- TruD, tRNA(Glu) U13 pseudouridine synthase TruD (COG0585; EC 5.4.99.27): FPB0191_RS06945 (WP_039104927.1, 341 aa)
Not found in this genome: MiaE (COG4445), Pcc1 (COG2892), Trm11 (COG1041), QueG (COG1600), CCA1 (COG1746), Cgi121 (COG1617), Gcd14 (COG2519), Pus10 (COG1258), SEN2 (COG1676), SelU (COG2603), Tan1 (COG1818), Thg1 (COG4021), TiaS (COG1571), TmcAL (COG1323), Trl1 (COG5324), Trm5 (COG2520), TrmFO (COG1206), CmoB (COG0500), TrmK (COG2384), TrmR (COG4122), TrmY (COG1901), Trm1 (COG1867), Trm10 (COG2419), Tyw1 (COG0731), Tyw3 (COG1590),  (COG2117)
